One subsystem of AGORA2 Prevotella shahii JCM 12083, a genome-scale metabolic model of Prevotella shahii JCM 12083, version 2.01: 12 reactions and 12 genes.
Reactions are grouped by the subsystem they have in other AGORA2 strains.

- dCMP + Water + proton -> dUMP + Ammonium in the cytoplasm. dCMP deaminase irreversible, encoded by g.242275.CDS.443.
- dUMP + Water -> Deoxyuridine + hydrogenphosphate in the cytoplasm. 5-Nucleotidase (dUMP) (EC 3.1.3.5, 3.1.3.89), encoded by g.242275.CDS.2976 or g.242275.CDS.2732 or g.242275.CDS.1513 or g.242275.CDS.1365 or g.242275.CDS.2560.
- dCTP + 2 Water -> dUMP + Ammonium + Diphosphate in the cytoplasm. dCTP aminohydrolase (dUMP-forming), encoded by g.242275.CDS.302.
- 5,6-dihydrouracil + Water -> N-carbamoyl-beta-alaninate + proton in the cytoplasm. Dihydropyrimidinase (5, 6-Dihydrouracil) (EC 3.5.2.2), encoded by g.242275.CDS.3087.
- 5,6-dihydrothymine + Water -> 3-Ureidoisobutyrate + proton in the cytoplasm. Dihydropyrimidinase (Dihydrothymine) (EC 3.5.2.2), encoded by g.242275.CDS.3087.
- dUTP + Water -> dUMP + proton + Diphosphate in the cytoplasm. DUTP Diphosphatase (EC 3.6.1.-, 3.6.1.23, 3.6.1.9), encoded by g.242275.CDS.631 or g.242275.CDS.1603.
- Water + UMP -> hydrogenphosphate + Uridine in the cytoplasm. 5-Nucleotidase (UMP) (EC 3.1.3.5), encoded by g.242275.CDS.1513 or g.242275.CDS.2732 or g.242275.CDS.1365 or g.242275.CDS.2976.
- dCMP + Water -> Deoxycytidine + hydrogenphosphate in the cytoplasm. 5-Nucleotidase (dCMP) (EC 3.1.3.5, 3.1.3.89), encoded by g.242275.CDS.2976 or g.242275.CDS.1513 or g.242275.CDS.2732 or g.242275.CDS.1365.
- Deoxycytidine + Water + proton -> Deoxyuridine + Ammonium in the cytoplasm. Deoxycytidine Deaminase (EC 3.5.4.5), encoded by g.242275.CDS.302 or g.242275.CDS.811 or g.242275.CDS.186.
- CMP + Water -> Cytidine + hydrogenphosphate in the cytoplasm. 5-Nucleotidase (CMP) (EC 3.1.3.5, 3.1.3.91), encoded by g.242275.CDS.1365 or g.242275.CDS.2732 or g.242275.CDS.1513 or g.242275.CDS.2976.
- Cytidine + Water + proton -> Ammonium + Uridine in the cytoplasm. Cytidine Deaminase (EC 3.5.4.5), encoded by g.242275.CDS.302 or g.242275.CDS.811 or g.242275.CDS.186.
- dTMP + Water -> hydrogenphosphate + Thymidine in the cytoplasm. 5-Nucleotidase (dTMP) (EC 3.1.3.35, 3.1.3.5, 3.1.3.89), encoded by g.242275.CDS.2976 or g.242275.CDS.1513 or g.242275.CDS.2732 or g.242275.CDS.1365.

Subsystem: Pyrimidine catabolism